Organism: Campylobacter iguaniorum. Proteins placed by automatic annotation (unreviewed entries).

Sub-pathway: CDP-diacylglycerol from sn-glycerol 3-phosphate
Step 2 of 3: 1-acylglycerol-3-phosphate O-acyltransferase (EC 2.3.1.51). Genes: plsC (CIG1485E_1007, A0A076FGD3)
  a 1-acyl-sn-glycero-3-phosphate + an acyl-CoA = a 1,2-diacyl-sn-glycero-3-phosphate + CoA [RHEA:19709]

Pathway: CDP-diacylglycerol biosynthesis (phospholipid metabolism) in Campylobacter iguaniorum.
